A KEGG organism pathway
Organism: Lineus longissimus (bootlace worm) (Eukaryotes > Animals > other Protostomes > Ribbon worms)
The steps and any description are KEGG's general ones. This genome's genes are matched to them by orthology.

Interactions and regulation (reference wiring, genes placed by orthology)
  Key: -> activation, -| inhibition, => induced expression, =| repressed expression, --- binding, -+- dissociation, ..> indirect effect, -/- lost interaction, ... state change.
  Acetylcholine -> 135495865 [CHRM1] group (135495865 [CHRM1], 135485643 [CHRM3], 135498449 [CHRM3], 135488293 [CHRM4], 135483078 [CHRMN], 135483088 [CHRMN], 135496055 [CHRMN], 135497225 [CHRMN])
  L-Adrenaline/L-Noradrenaline -> 135489472 [ADRA1A] group (135489472 [ADRA1A], 135489154 [ADRA1B], 135484365 [ADRB2], 135489376 [ADRB2], 135492628 [ADRB2], 135503375 [ADRB2])
  Dopamine -> 135489103 [DRD1] group (135489103 [DRD1], 135489865 [DRD1], 135493896 [DRD2], 135501419 [DRD2], 135489878 [DRD5], 135500516 [DRD5], 135488896 [DRD1N])
  135489326 [AVP] -> 135499299 [AVPR1A]/135499665 [AVPR1A]/135499891 [AVPR1A]
  Calcitonin -> 135500241 [CALCR] group (135500241 [CALCR], 135500283 [CALCR], 135500625 [CALCR], 135500278 [CALCRL])
  N-Acetylaspartylglutamate -> 135487629 [GRIN1] group (135487629 [GRIN1], 135495238 [GRIN2B], 135486010 [GRIN3A], 135486890 [GRIN3A])
  4-Aminobutanoate -> 135493190 [GABRA] group (135493190 [GABRA], 135493945 [GABRA], 135494001 [GABRA], 135493999 [GABRB], 135494000 [GABRB])
  Acetylcholine -> 135487033 [CHRNA3] group (135487033 [CHRNA3], 135496994 [CHRNA3], 135500359 [CHRNA3], 135503390 [CHRNA3], 135483560 [CHRNA5], 135488813 [CHRNA5], 135496180 [CHRNA5], 135489798 [CHRNA6], 135490943 [CHRNA6], 135498841 [CHRNA6], 135498892 [CHRNA6], 135499435 [CHRNA6], 135483201 [CHRNA7], 135485880 [CHRNA7], 135488137 [CHRNA7], 135492572 [CHRNA7], 135497600 [CHRNA7], 135502972 [CHRNA7], 135484054 [CHRNA9], 135485005 [CHRNA9], 135487813 [CHRNA9], 135499353 [CHRNA9], 135486828 [CHRNA10], 135492749 [CHRNA10], 135492834 [CHRNA10], 135498318 [CHRNA10], 135500112 [CHRNA10], 135502940 [CHRNA10], 135497784 [CHRNB1], 135498355 [CHRNB1], 135486250 [CHRNB3], 135487035 [CHRNB3], 135493963 [CHRNB3], 135495103 [CHRNB3])
  Serotonin -> 135500185 [HTR1] group (135500185 [HTR1], 135494693 [HTR2], 135485614 [HTR4], 135489658 [HTR4], 135489502 [HTR7])
  Histamine -> 135493775 [HRH3]/135495964 [HRH3]/135496658 [HRH3]
  ATP/UTP/ADP -> 135483115 [P2RX4]/135491520 [P2RX4]
  L-Glutamate -> 135484174 [GRIA2] group (135484174 [GRIA2], 135497267 [GRIA2], 135501420 [GRIA2], 135501706 [GRIA2], 135501848 [GRIA2], 135493104 [GRIA3], 135494125 [GRIA3], 135494541 [GRIA3], 135495108 [GRIA3], 135493917 [GRIA4], 135494123 [GRIA4], 135499024 [GRIA4], 135494113 [GRIK1], 135496547 [GRIK1], 135485502 [GRIK2], 135497297 [GRIK2], 135499019 [GRIK2], 135501396 [GRIK2], 135494013 [GRIK3], 135494014 [GRIK3], 135493459 [GRIK5], 135487629 [GRIN1], 135495238 [GRIN2B], 135486010 [GRIN3A], 135486890 [GRIN3A])
  L-Aspartate -> 135484174 [GRIA2] group
  L-Cysteate -> 135484174 [GRIA2] group
  L-Homocysteic acid -> 135484174 [GRIA2] group
  Melatonin -> 135482526 [MTNR1A] group (135482526 [MTNR1A], 135483958 [MTNR1A], 135486942 [MTNR1A], 135491714 [MTNR1A], 135493752 [MTNR1A], 135498536 [MTNR1A], 135498547 [MTNR1A], 135503610 [MTNR1A], 135484445 [MTNR1B])
  Glycine -> 135493427 [GLRA1] group (135493427 [GLRA1], 135493652 [GLRA1], 135493724 [GLRA1], 135501668 [GLRA1], 135483548 [GLRA2], 135490914 [GLRA2], 135493232 [GLRA2], 135493291 [GLRA2], 135493294 [GLRA2], 135493429 [GLRA2], 135493706 [GLRA2], 135493730 [GLRA2], 135493876 [GLRA2], 135494102 [GLRA2], 135494107 [GLRA2], 135494147 [GLRA2], 135494167 [GLRA2], 135501217 [GLRA2], 135503117 [GLRA2], 135488614 [GLRA3], 135493541 [GLRA3], 135493723 [GLRA3], 135493784 [GLRA3], 135493877 [GLRA3], 135494154 [GLRA3], 135503295 [GLRA3])
  beta-Alanine -> 135493427 [GLRA1] group
  Taurine -> 135493427 [GLRA1] group
  Bombesin -> 135488051 [BRS3] group (135488051 [BRS3], 135488105 [BRS3], 135488107 [BRS3], 135488599 [BRS3])
  Prostaglandin E2 -> 135487869 [PTGER4]
  Porphyrin -> 135487717 [TSPO]
  L-Glutamate/L-Aspartate/L-Cysteate -> 135488271 [GRM1] group (135488271 [GRM1], 135503127 [GRM1], 135483290 [GRM3], 135487465 [GRM3], 135487773 [GRM3], 135488370 [GRM3], 135490663 [GRM3], 135491255 [GRM3], 135501559 [GRM3], 135502748 [GRM3], 135485135 [GRM4], 135491495 [GRM8])
  Triiodothyronine/Thyroxine -> 135499584 [THRB]
  Adenosine -> 135483129 [ADORA2A]/135500440 [ADORA2B]
  4-Aminobutanoate -> 135493844 [GABBR]
  Progesterone -> 135493241 [PGRMC1_2]
  Progesterone -> the complex of 135493241 [PGRMC1_2] + 135482439 [TMEM97]

Genes
  135495865: muscarinic acetylcholine receptor M3-like [K04129]
  135485643: muscarinic acetylcholine receptor M1-like isoform X1 [K04131]
  135498449: muscarinic acetylcholine receptor M2-like [K04131]
  135488293: muscarinic acetylcholine receptor M5-like [K04132]
  135483078: probable G-protein coupled receptor No18 [K04134]
  135483088: adenosine receptor A3-like [K04134]
  135496055: histamine H2 receptor-like [K04134]
  135497225: adenosine receptor A1-like [K04134]
  135489472: probable G-protein coupled receptor No9 [K04135]
  135489154: alpha-1A adrenergic receptor-like [K04136]
  135484365: 5-hydroxytryptamine receptor 2B-like [K04142]
  135489376: octopamine receptor Oamb-like [K04142]
  135492628: beta-2 adrenergic receptor-like [K04142]
  135503375: octopamine receptor 1-like [K04142]
  135489103: dopamine receptor 1-like [K04144]
  135489865: D(1) dopamine receptor-like isoform X1 [K04144]
  135493896: 5-hydroxytryptamine receptor 2C-like [K04145]
  135501419: muscarinic acetylcholine receptor M5-like isoform X1 [K04145]
  135489878: beta-2 adrenergic receptor-like [K05840]
  135500516: D(2) dopamine receptor-like [K05840]
  135488896: dopamine receptor 2-like [K04148]
  135493775: histamine H3 receptor-like [K04151]
  135495964: histamine H3 receptor-like [K04151]
  135496658: histamine H3 receptor-like [K04151]
  135500185: 5-hydroxytryptamine receptor-like [K04153]
  135494693: 5-hydroxytryptamine receptor 2A-like [K04157]
  135485614: alpha-2Db adrenergic receptor-like [K04160]
  135489658: 5-hydroxytryptamine receptor 4-like [K04160]
  135489502: 5-hydroxytryptamine receptor 1A-like [K04163]
  135488051: neuropeptide CCHamide-1 receptor-like [K04170]
  135488105: neuropeptide CCHamide-2 receptor-like [K04170]
  135488107: neuropeptide CCHamide-2 receptor-like [K04170]
  135488599: neuropeptide CCHamide-2 receptor-like [K04170]
  135486595: allatostatin-A receptor-like [K04194]
  135493798: cholecystokinin receptor type A-like isoform X1 [K04194]
  135494168: galanin receptor 2a-like [K04231]
  135499184: FMRFamide receptor-like [K04231]
  135492877: putative G-protein coupled receptor F59B2.13 [K04284]
  135500076: G-protein coupled receptor 54-like [K08374]
  135501038: galanin receptor type 1-like [K08374]
  135486379: pyrokinin-1 receptor-like [K05052]
  135488159: pyrokinin-1 receptor-like isoform X1 [K05052]
  135488228: uncharacterized protein LOC135488228 [K05052]
  135487800: neuropeptide SIFamide receptor-like [K08375]
  135497144: neuropeptide Y receptor type 2-like isoform X1 [K08375]
  135500940: neuropeptide FF receptor 2-like [K08375]
  135488251: galanin receptor 2a-like [K08376]
  135492740: neuropeptide S receptor-like [K08376]
  135497954: neuropeptide S receptor-like [K08376]
  135500025: cardioacceleratory peptide receptor-like isoform X1 [K08376]
  135484313: prolactin-releasing peptide receptor-like [K04205]
  135489962: G-protein coupled receptor 83-like [K04210]
  135492346: opioid growth factor receptor-like protein 1 [K27951]
  135497051: QRFP-like peptide receptor [K08378]
  135484410: QRFP-like peptide receptor [K04239]
  135487299: orexin/Hypocretin receptor type 1-like isoform X1 [K04239]
  135496662: galanin receptor type 1-like isoform X1 [K04239]
  135486059: tachykinin-like peptides receptor 99D [K04224]
  135492284: trissin receptor-like isoform X1 [K04224]
  135497282: QRFP-like peptide receptor isoform X1 [K04224]
  135489326: terepressin/terephysin-like [K05242]
  135499299: cephalotocin receptor 2-like [K04226]
  135499665: cephalotocin receptor 1-like isoform X1 [K04226]
  135499891: cephalotocin receptor 2-like [K04226]
  135498957: serine protease 1-like [K01312; EC 3.4.21.4]
  135485308: follicle-stimulating hormone receptor-like [K04249]
  135487869: prostaglandin E2 receptor EP4 subtype-like isoform X1 [K04261]
  135483129: adenosine receptor A1-like isoform X1 [K04266]
  135500440: adenosine receptor A1-like [K04267]
  135482715: adipokinetic hormone/corazonin-related peptide receptor variant I-like isoform X1 [K04280]
  135483444: gonadotropin-releasing hormone receptor-like isoform X1 [K04280]
  135501031: probable G-protein coupled receptor 139 [K04280]
  135493535: thyrotropin-releasing hormone receptor-like isoform X1 [K04282]
  135496062: thyrotropin-releasing hormone receptor-like [K04282]
  135499787: FMRFamide peptide receptor frpr-18-like [K04282]
  135482526: uncharacterized protein LOC135482526 [K04285]
  135483958: melatonin receptor type 1B-B-like [K04285]
  135486942: melatonin receptor type 1B-B-like [K04285]
  135491714: melatonin receptor type 1A-like [K04285]
  135493752: melatonin receptor type 1A-like [K04285]
  135498536: melatonin receptor type 1B-B-like [K04285]
  135498547: melatonin receptor type 1B-B-like isoform X1 [K04285]
  135503610: melatonin receptor type 1C-like [K04285]
  135484445: melatonin receptor type 1B-like [K04286]
  135503339: G-protein coupled receptor GRL101-like [K04306]
  135493434: relaxin receptor 2-like isoform X1 [K04307]
  135500241: calcitonin gene-related peptide type 1 receptor-like isoform X1 [K04576]
  135500283: calcitonin gene-related peptide type 1 receptor-like isoform X1 [K04576]
  135500625: calcitonin gene-related peptide type 1 receptor-like isoform X1 [K04576]
  135500278: calcitonin gene-related peptide type 1 receptor-like [K04577]
  135500074: corticotropin-releasing factor receptor 1-like isoform X1 [K04579]
  135500681: corticotropin-releasing factor receptor 2-like isoform X1 [K04579]
  135496654: secretin receptor-like isoform X1 [K04585]
  135500199: secretin receptor-like isoform X1 [K04585]
  135488271: metabotropic glutamate receptor 1-like isoform X1 [K04603]
  135503127: metabotropic glutamate receptor 1-like [K04603]
  135483290: metabotropic glutamate receptor-like isoform X1 [K04606]
  135487465: metabotropic glutamate receptor 3-like [K04606]
  135487773: metabotropic glutamate receptor 3-like [K04606]
  135488370: metabotropic glutamate receptor 3-like [K04606]
  135490663: metabotropic glutamate receptor 3-like [K04606]
  135491255: metabotropic glutamate receptor-like [K04606]
  135501559: metabotropic glutamate receptor 3-like [K04606]
  135502748: metabotropic glutamate receptor 4-like isoform X1 [K04606]
  135485135: metabotropic glutamate receptor 4-like [K04607]
  135491495: metabotropic glutamate receptor 7-like isoform X1 [K04610]
  135487753: gamma-aminobutyric acid type
  135492091: gamma-aminobutyric acid type
  135492646: gamma-aminobutyric acid type
  135493844: uncharacterized protein LOC135493844 isoform X1 [K04615]
  135501886: gamma-aminobutyric acid type
  135487629: glutamate receptor ionotropic, NMDA 1-like isoform X1 [K05208]
  135495238: glutamate receptor ionotropic, NMDA 2B-like isoform X1 [K05210]
  135486010: glutamate receptor ionotropic, NMDA 3A-like [K05213]
  135486890: glutamate receptor ionotropic, NMDA 3A-like [K05213]
  135493190: gamma-aminobutyric acid receptor subunit alpha-5-like [K05175]
  135493945: gamma-aminobutyric acid receptor alpha-like isoform X1 [K05175]
  135494001: gamma-aminobutyric acid receptor subunit alpha-6-like isoform X1 [K05175]
  135493999: gamma-aminobutyric acid receptor subunit beta-like isoform X1 [K05181]
  135494000: gamma-aminobutyric acid receptor subunit beta-like isoform X1 [K05181]
  135487033: acetylcholine receptor subunit alpha-1-B-like [K04805]
  135496994: neuronal acetylcholine receptor subunit alpha-3-like [K04805]
  135500359: neuronal acetylcholine receptor subunit alpha-3-like isoform X1 [K04805]
  135503390: acetylcholine receptor subunit beta-like [K04805]
  135483560: neuronal acetylcholine receptor subunit alpha-9-like [K04807]
  135488813: neuronal acetylcholine receptor subunit alpha-7-like [K04807]
  135496180: neuronal acetylcholine receptor subunit alpha-5-like [K04807]
  135489798: acetylcholine receptor subunit beta-type acr-3-like isoform X1 [K04808]
  135490943: neuronal acetylcholine receptor subunit alpha-6-like [K04808]
  135498841: acetylcholine receptor subunit alpha-like isoform X1 [K04808]
  135498892: neuronal acetylcholine receptor subunit alpha-6-like isoform X1 [K04808]
  135499435: neuronal acetylcholine receptor subunit alpha-7-like [K04808]
  135483201: neuronal acetylcholine receptor subunit alpha-10-like [K04809]
  135485880: neuronal acetylcholine receptor subunit alpha-7-like [K04809]
  135488137: neuronal acetylcholine receptor subunit alpha-7-like [K04809]
  135492572: neuronal acetylcholine receptor subunit alpha-7-like [K04809]
  135497600: acetylcholine receptor subunit alpha-like [K04809]
  135502972: acetylcholine receptor subunit beta-like [K04809]
  135484054: neuronal acetylcholine receptor subunit alpha-10-like isoform X1 [K04810]
  135485005: neuronal acetylcholine receptor subunit alpha-10-like isoform X1 [K04810]
  135487813: neuronal acetylcholine receptor subunit alpha-10-like [K04810]
  135499353: neuronal acetylcholine receptor subunit beta-2-like [K04810]
  135486828: neuronal acetylcholine receptor subunit alpha-10-like [K04811]
  135492749: neuronal acetylcholine receptor subunit alpha-7-like [K04811]
  135492834: neuronal acetylcholine receptor subunit alpha-10-like isoform X1 [K04811]
  135498318: neuronal acetylcholine receptor subunit alpha-10-like [K04811]
  135500112: neuronal acetylcholine receptor subunit alpha-10-like [K04811]
  135502940: neuronal acetylcholine receptor subunit alpha-10-like [K04811]
  135497784: acetylcholine receptor subunit beta-like [K04812]
  135498355: neuronal acetylcholine receptor subunit alpha-3-like [K04812]
  135486250: neuronal acetylcholine receptor subunit beta-4-like [K04814]
  135487035: neuronal acetylcholine receptor subunit beta-3-like isoform X1 [K04814]
  135493963: neuronal acetylcholine receptor subunit beta-3-like [K04814]
  135495103: neuronal acetylcholine receptor subunit non-alpha-2-like [K04814]
  135483115: P2X purinoceptor 4-like isoform X1 [K05218]
  135491520: P2X purinoceptor 4-like isoform X1 [K05218]
  135484174: glutamate receptor-like [K05198]
  135497267: glutamate receptor 2-like isoform X1 [K05198]
  135501420: glutamate receptor 4-like [K05198]
  135501706: glutamate receptor 2-like [K05198]
  135501848: glutamate receptor 2-like [K05198]
  135493104: glutamate receptor-like isoform X1 [K05199]
  135494125: glutamate receptor 3-like isoform X1 [K05199]
  135494541: glutamate receptor-like isoform X1 [K05199]
  135495108: glutamate receptor ionotropic, kainate glr-3-like [K05199]
  135493917: glutamate receptor-like isoform X1 [K05200]
  135494123: glutamate receptor-like isoform X1 [K05200]
  135499024: glutamate receptor ionotropic, kainate 2-like isoform X1 [K05200]
  135494113: glutamate receptor 2-like isoform X1 [K05201]
  135496547: glutamate receptor ionotropic, kainate 1-like [K05201]
  135485502: glutamate receptor ionotropic, kainate 2-like isoform X1 [K05202]
  135497297: glutamate receptor ionotropic, kainate 2-like [K05202]
  135499019: glutamate receptor ionotropic, kainate 2-like isoform X1 [K05202]
  135501396: glutamate receptor ionotropic, kainate 2-like [K05202]
  135494013: glutamate receptor ionotropic, kainate 3-like isoform X1 [K05203]
  135494014: glutamate receptor ionotropic, kainate 2-like isoform X1 [K05203]
  135493459: glutamate receptor ionotropic, kainate 3-like [K05205]
  135493427: glycine receptor subunit alphaZ1-like isoform X1 [K05193]
  135493652: glycine receptor subunit alpha-1-like isoform X1 [K05193]
  135493724: glycine receptor subunit alpha-1-like isoform X1 [K05193]
  135501668: glycine receptor subunit alpha-2-like [K05193]
  135483548: glycine receptor subunit alpha-2-like [K05194]
  135490914: glycine receptor subunit alpha-2-like [K05194]
  135493232: glycine receptor subunit alpha-2-like [K05194]
  135493291: glycine receptor subunit alpha-2-like isoform X1 [K05194]
  135493294: glycine receptor subunit alpha-2-like isoform X1 [K05194]
  135493429: glycine receptor subunit alpha-2-like isoform X1 [K05194]
  135493706: glycine receptor subunit alpha-2-like [K05194]
  135493730: glycine receptor subunit alpha-2-like isoform X1 [K05194]
  135493876: glycine receptor subunit alpha-2-like isoform X1 [K05194]
  135494102: glycine receptor subunit alpha-2-like [K05194]
  135494107: glycine receptor subunit alpha-2-like [K05194]
  135494147: glycine receptor subunit alpha-2-like isoform X1 [K05194]
  135494167: glycine receptor subunit alpha-2-like [K05194]
  135501217: glycine receptor subunit alpha-2-like isoform X1 [K05194]
  135503117: glycine receptor subunit alpha-2-like isoform X1 [K05194]
  135488614: glycine receptor subunit alpha-2-like [K05195]
  135493541: glycine receptor subunit alpha-1-like [K05195]
  135493723: glycine receptor subunit alpha-3-like [K05195]
  135493784: glycine receptor subunit alpha-2-like isoform X1 [K05195]
  135493877: glycine receptor subunit alpha-3-like isoform X1 [K05195]
  135494154: glycine receptor subunit alpha-2-like isoform X1 [K05195]
  135503295: glycine receptor subunit alpha-2-like isoform X1 [K05195]
  135487717: translocator protein-like isoform X1 [K05770]
  135499584: thyroid hormone receptor beta-like [K08362]
  135493241: membrane-associated progesterone receptor component 1-like [K17278]
  135482439: sigma intracellular receptor 2-like [K26171]

This pathway is Neuroactive ligand-receptor interaction - Lineus longissimus (bootlace worm).
KEGG pathway llon04080
Class: Environmental Information Processing > Signaling molecules and interaction
